Organism: Actinomyces graevenitzii C83. Proteins placed by automatic annotation (unreviewed entries).

Sub-pathway: L-tryptophan from chorismate
Step 2 of 5: anthranilate phosphoribosyltransferase (EC 2.4.2.18). Genes: trpD (HMPREF0045_00145, G9PDR2)
  N-(5-phospho-beta-D-ribosyl)anthranilate + diphosphate = 5-phospho-alpha-D-ribose 1-diphosphate + anthranilate [RHEA:11768]
Step 4 of 5: indole-3-glycerol-phosphate synthase (EC 4.1.1.48). Genes: HMPREF0045_00574 (G9PDT0)
  1-(2-carboxyphenylamino)-1-deoxy-D-ribulose 5-phosphate + H(+) = (1S,2R)-1-C-(indol-3-yl)glycerol 3-phosphate + CO2 + H2O [RHEA:23476]
Step 5 of 5: tryptophan synthase (EC 4.2.1.20). Genes: trpA (HMPREF0045_00143, G9PDR0)
  (1S,2R)-1-C-(indol-3-yl)glycerol 3-phosphate + L-serine = D-glyceraldehyde 3-phosphate + L-tryptophan + H2O [RHEA:10532]
Step 5 of 5: tryptophan synthase (EC 4.2.1.20); indole-3-glycerol-phosphate synthase (EC 4.1.1.48). Genes: trpB (HMPREF0045_00144, G9PDR1)
  (1S,2R)-1-C-(indol-3-yl)glycerol 3-phosphate + L-serine = D-glyceraldehyde 3-phosphate + L-tryptophan + H2O [RHEA:10532]
  1-(2-carboxyphenylamino)-1-deoxy-D-ribulose 5-phosphate + H(+) = (1S,2R)-1-C-(indol-3-yl)glycerol 3-phosphate + CO2 + H2O [RHEA:23476]

Pathway: L-tryptophan biosynthesis (amino-acid biosynthesis) in Actinomyces graevenitzii C83.
